Pathway: Cysteine and methionine metabolism - Ralstonia syzygii subsp. celebesensis
KEGG pathway rsg00270
Organism: Ralstonia syzygii subsp. celebesensis (Prokaryotes > Bacteria > Betaproteobacteria > Ralstonia)
Derived from the reference map by orthology, which does not show that the pathway is active here.
Only part of this genome's gene assignments is listed here.
Class: Metabolism > Amino acid metabolism

[Cysteine biosynthesis, serine => cysteine (module M00021, complete in this genome)]
Step 1: L-Serine <=> O-Acetyl-L-serine. L-Serine + Acetyl-CoA <=> O-Acetyl-L-serine + CoA (R00586, EC 2.3.1.30). Catalysed by serine O-acetyltransferase: cysE (JK151_09740).
Step 2: O-Acetyl-L-serine + Hydrogen sulfide => L-Cysteine. O-Acetyl-L-serine + Hydrogen sulfide <=> L-Cysteine + Acetate (R00897, EC 2.5.1.47). Catalysed by cysteine synthase: JK151_23030.

[Methionine biosynthesis, aspartate => homoserine => methionine (module M00017, partly present)]
Step 1: L-Aspartate => 4-Phospho-L-aspartate. ATP + L-Aspartate <=> ADP + 4-Phospho-L-aspartate (R00480, EC 2.7.2.4). Catalysed by aspartate kinase: JK151_09785.
Step 2: 4-Phospho-L-aspartate => L-Aspartate 4-semialdehyde. L-Aspartate 4-semialdehyde + Orthophosphate + NADP+ <=> 4-Phospho-L-aspartate + NADPH + H+ (R02291, EC 1.2.1.11). Catalysed by aspartate-semialdehyde dehydrogenase: asd (JK151_21195).
Step 3: L-Aspartate 4-semialdehyde <=> L-Homoserine. L-Homoserine + NAD+ <=> L-Aspartate 4-semialdehyde + NADH + H+ (R01773, EC 1.1.1.3). Catalysed by homoserine dehydrogenase: JK151_10950. Alternatively: L-Homoserine + NADP+ <=> L-Aspartate 4-semialdehyde + NADPH + H+ (R01775, EC 1.1.1.3). Catalysed by homoserine dehydrogenase: JK151_10950.
Step 4: L-Homoserine <=> O-Succinyl-L-homoserine. Succinyl-CoA + L-Homoserine <=> CoA + O-Succinyl-L-homoserine (R01777, EC 2.3.1.46). Catalysed by homoserine O-acetyltransferase/O-succinyltransferase: JK151_02000.
Step 5: O-Succinyl-L-homoserine => L-Cystathionine. Reaction R03260.
Step 6: From the product of step 3: L-Homoserine => O-Phospho-L-homoserine. Reaction R01771.
Step 7: O-Phospho-L-homoserine => L-Cystathionine. Reaction R13363.
Step 8: L-Cystathionine => L-Homocysteine. L-Cystathionine + H2O <=> L-Homocysteine + Ammonia + Pyruvate (R01286, EC 4.4.1.13). Catalysed by cysteine-S-conjugate beta-lyase: JK151_06210.
Step 9: L-Homocysteine => L-Methionine. 5-Methyltetrahydrofolate + L-Homocysteine <=> Tetrahydrofolate + L-Methionine (R00946, EC 2.1.1.13). Catalysed by 5-methyltetrahydrofolate--homocysteine methyltransferase: JK151_03895, metH (JK151_03900). Alternatively: 5-Methyltetrahydropteroyltri-L-glutamate + L-Homocysteine <=> Tetrahydropteroyltri-L-glutamate + L-Methionine (R04405, EC 2.1.1.14). Catalysed by 5-methyltetrahydropteroyltriglutamate--homocysteine methyltransferase: metE (JK151_04670).

[Methionine degradation (module M00035, partly present)]
Step 1: L-Methionine => S-Adenosyl-L-methionine. Orthophosphate + Diphosphate + S-Adenosyl-L-methionine <=> ATP + L-Methionine + H2O (R00177, EC 2.5.1.6). Catalysed by S-adenosylmethionine synthetase: JK151_01305.
Step 2: S-Adenosyl-L-methionine => S-Adenosyl-L-homocysteine. S-Adenosyl-L-methionine + DNA cytosine <=> S-Adenosyl-L-homocysteine + 5-Methylcytosine in DNA (R04858, EC 2.1.1.37). Catalysed by DNA (cytosine-5)-methyltransferase 1: JK151_09265.
Step 3: S-Adenosyl-L-homocysteine => L-Homocysteine. S-Adenosyl-L-homocysteine + H2O <=> Adenosine + L-Homocysteine (R00192, EC 3.13.2.1). Catalysed by adenosylhomocysteinase: JK151_02330.
Step 4: L-Serine + L-Homocysteine => L-Cystathionine. Reaction R01290.

[Further reactions]
  S-Adenosylmethioninamine => 5'-Methylthioadenosine. S-Adenosylmethioninamine + Putrescine <=> 5'-Methylthioadenosine + Spermidine (R01920, EC 2.5.1.16). Catalysed by spermidine synthase: JK151_23275.
  5'-Methylthioadenosine => 5-Methylthio-D-ribose. 5'-Methylthioadenosine + H2O <=> Adenine + 5-Methylthio-D-ribose (R01401, EC 3.2.2.9). Catalysed by adenosylhomocysteine nucleosidase: JK151_02790.
  5'-Methylthioadenosine => S-Methyl-5-thio-D-ribose 1-phosphate. 5'-Methylthioadenosine + Orthophosphate <=> Adenine + S-Methyl-5-thio-D-ribose 1-phosphate (R01402, EC 2.4.2.28). Catalysed by purine-nucleoside/S-methyl-5'-thioadenosine phosphorylase / adenosine deaminase: pgeF (JK151_06160).
  4-Methylthio-2-oxobutanoic acid => L-Methionine. 4-Methylthio-2-oxobutanoic acid + L-Glutamate <=> L-Methionine + 2-Oxoglutarate (R07396, EC 2.6.1.57). Catalysed by aromatic-amino-acid transaminase: JK151_19555.
  S-Adenosyl-L-homocysteine => S-Ribosyl-L-homocysteine. S-Adenosyl-L-homocysteine + H2O <=> S-Ribosyl-L-homocysteine + Adenine (R00194, EC 3.2.2.9). Catalysed by adenosylhomocysteine nucleosidase: JK151_02790.
  Methanethiol => L-Methionine. O-Acetyl-L-homoserine + Methanethiol <=> L-Methionine + Acetate (R00651, EC 2.5.1.49). Catalysed by O-acetylhomoserine (thiol)-lyase: JK151_06950, JK151_18650.
  S-Adenosyl-L-methionine => N-Acyl-L-homoserine lactone + 5'-Methylthioadenosine. Acyl-[acyl-carrier protein] + S-Adenosyl-L-methionine <=> Acyl-carrier protein + 5'-Methylthioadenosine + N-Acyl-L-homoserine lactone (R08940, EC 2.3.1.184). Catalysed by acyl homoserine lactone synthase: JK151_01505.
  L-Homoserine => O-Acetyl-L-homoserine. Acetyl-CoA + L-Homoserine <=> CoA + O-Acetyl-L-homoserine (R01776, EC 2.3.1.31). Catalysed by homoserine O-acetyltransferase/O-succinyltransferase: JK151_02000.
  O-Acetyl-L-homoserine => L-Homocysteine. O-Acetyl-L-homoserine + Hydrogen sulfide <=> L-Homocysteine + Acetate (R01287, EC 2.5.1.49). Catalysed by O-acetylhomoserine (thiol)-lyase: JK151_06950, JK151_18650.
  O-Acetyl-L-homoserine => L-Homocysteine. O-Acetyl-L-homoserine + Thiosulfate + Thioredoxin + H+ <=> L-Homocysteine + Sulfite + Thioredoxin disulfide + Acetate (R02026). Catalysed by O-acetylhomoserine (thiol)-lyase: JK151_06950, JK151_18650.
  2-Oxobutanoate <=> (S)-2-Aminobutanoate. (S)-2-Aminobutanoate + 2-Oxoglutarate <=> 2-Oxobutanoate + L-Glutamate (R10991, EC 2.6.1.42). Catalysed by branched-chain amino acid aminotransferase: JK151_05580.
  (S)-2-Aminobutanoate => gamma-L-Glutamyl-L-2-aminobutyrate. ATP + L-Glutamate + (S)-2-Aminobutanoate <=> ADP + Orthophosphate + gamma-L-Glutamyl-L-2-aminobutyrate (R10993, EC 6.3.2.2). Catalysed by glutamate---cysteine ligase: gshA (JK151_03650).
  L-Cysteine <=> Pyruvate. L-Cysteine + H2O <=> Hydrogen sulfide + Pyruvate + Ammonia (R00782, EC 4.4.1.13). Catalysed by cysteine-S-conjugate beta-lyase: JK151_06210.
  Mercaptopyruvate => Pyruvate. Mercaptopyruvate + Thioredoxin <=> Hydrogen sulfide + Pyruvate + Thioredoxin disulfide (R03105, EC 2.8.1.2). Catalysed by thiosulfate/3-mercaptopyruvate sulfurtransferase: JK151_08420.
  L-Cystine => Thiocysteine. L-Cystine + H2O <=> Pyruvate + Ammonia + Thiocysteine (R02408, EC 4.4.1.13). Catalysed by cysteine-S-conjugate beta-lyase: JK151_06210.
  L-Serine => Dehydroalanine. L-Serine <=> Dehydroalanine + H2O (R00590, EC 4.3.1.17). Catalysed by L-serine/L-threonine ammonia-lyase: JK151_22670.
  O-Phospho-L-serine <=> 3-Phosphonooxypyruvate. O-Phospho-L-serine + 2-Oxoglutarate <=> 3-Phosphonooxypyruvate + L-Glutamate (R04173, EC 2.6.1.52). Catalysed by phosphoserine aminotransferase: serC (JK151_20240).
  3-Phosphonooxypyruvate <=> 3-Phospho-D-glycerate. 3-Phospho-D-glycerate + NAD+ <=> 3-Phosphonooxypyruvate + NADH + H+ (R01513, EC 1.1.1.95). Catalysed by D-3-phosphoglycerate dehydrogenase / 2-oxoglutarate reductase: JK151_01940.
  O-Phospho-L-serine => L-Cysteine. O-Phospho-L-serine + Hydrogen sulfide <=> L-Cysteine + Orthophosphate (R07274, EC 2.5.1.47). Catalysed by cysteine synthase: JK151_23030.
  O-Acetyl-L-serine => S-Sulfo-L-cysteine. O-Acetyl-L-serine + Thiosulfate <=> S-Sulfo-L-cysteine + Acetate (R03132, EC 2.5.1.144). Catalysed by S-sulfo-L-cysteine synthase (O-acetyl-L-serine-dependent): cysM (JK151_20170).
  (2R)-3-Sulfolactate <=> 3-Sulfopyruvate. (2R)-3-Sulfolactate + NAD+ <=> 3-Sulfopyruvate + NADH + H+ (R07136, EC 1.1.1.37). Catalysed by malate dehydrogenase: JK151_21250.

[Modules complete in this genome]
  Cysteine biosynthesis, serine => cysteine (M00021)
